Organism: Lactuca sativa
Source: MapMan bin assignment (PLAZA 5.0)

Subgroup 1 (4):
Lsat_1_v5_gn_4_59141, Lsat_1_v5_gn_5_3900, Lsat_1_v5_gn_5_5920, Lsat_1_v5_gn_7_107961

Subgroup 2 (3):
Lsat_1_v5_gn_7_1500, Lsat_1_v5_gn_7_1560, Lsat_1_v5_gn_7_30240

MapMan bin: Protein biosynthesis > translation initiation > Pre-Initiation Complex (PIC) module > eIF1 PIC assembly factor activity
Identifier: 17.4.1.1
Parent bin: Protein biosynthesis > translation initiation > Pre-Initiation Complex (PIC) module
Child terms with annotated genes: Protein biosynthesis > translation initiation > Pre-Initiation Complex (PIC) module > eIF1 PIC assembly factor activity > assembly factor (eIF1) (4); Protein biosynthesis > translation initiation > Pre-Initiation Complex (PIC) module > eIF1 PIC assembly factor activity > assembly factor (eIF1A) (3)
